Organism: Acetobacter lovaniensis. Proteins placed by automatic annotation (unreviewed entries).

Sub-pathway: phosphatidylglycerol from CDP-diacylglycerol
Step 2 of 2: phosphatidylglycerophosphatase (EC 3.1.3.27). Genes: HNR55_000079 (A0A841QAR4)
  a 1,2-diacyl-sn-glycero-3-phospho-(1'-sn-glycero-3'-phosphate) + H2O = a 1,2-diacyl-sn-glycero-3-phospho-(1'-sn-glycerol) + phosphate [RHEA:33751]

Pathway: phosphatidylglycerol biosynthesis (phospholipid metabolism) in Acetobacter lovaniensis.
